# Nitrotoluene degradation - Candidatus Nitrosoglobus terrae
KEGG pathway ntt00633
Organism: Candidatus Nitrosoglobus terrae (Prokaryotes > Bacteria > other Gammaproteobacteria > Nitrosoglobus)
The steps and any description are KEGG's general ones. This genome's genes are matched to them by orthology.
Class: Metabolism > Xenobiotics biodegradation and metabolism

Reactions
Trinitrotoluene => 4-Hydroxylamino-2,6-dinitrotoluene. Trinitrotoluene + 2 NADPH + 2 H+ <=> 4-Hydroxylamino-2,6-dinitrotoluene + 2 NADP+ + H2O (R08014, EC 1.-.-.-). Catalysed by N-ethylmaleimide reductase: TAO_1379.
Trinitrotoluene => 4-Hydroxylamino-2,6-dinitrotoluene. Trinitrotoluene + 2 NADH + 2 H+ <=> 4-Hydroxylamino-2,6-dinitrotoluene + 2 NAD+ + H2O (R08017, EC 1.-.-.-). Catalysed by N-ethylmaleimide reductase: TAO_1379.
Trinitrotoluene => 2-Hydroxylamino-4,6-dinitrotoluene. Trinitrotoluene + 2 NADH + 2 H+ <=> 2-Hydroxylamino-4,6-dinitrotoluene + 2 NAD+ + H2O (R08042, EC 1.-.-.-). Catalysed by N-ethylmaleimide reductase: TAO_1379.
